EMBL GEMs Domibacillus tundrae PAMC 80007: Pyruvate metabolism
Organism: Domibacillus tundrae PAMC 80007
6 reactions and 7 genes.
The model file names no subsystems; reactions are grouped by the subsystem or pathway that their identifiers have in BiGG, VMH, KEGG or MetaCyc, so a group may be only a fragment of its pathway.

1. Acetate kinase (ACKr), EC 2.7.2.15
   Acetate + ATP <-> Acetyl phosphate + ADP  (cytosol)
   Genes: WP_046180880.1

2. Acetyl-CoA synthetase (ACS), EC 6.2.1.1
   Acetate + ATP + CoA -> Acetyl-CoA + AMP + Diphosphate  (cytosol)
   Genes: WP_046178557.1

3. Succinyl-CoA:acetate CoA transferase (SUCOAACTr), EC 2.8.3.18
   Acetate + Succinyl-CoA <-> Acetyl-CoA + Succinate  (cytosol)
   Genes: WP_046179097.1

4. Aldose reductase (acetol) (ALR3)
   Acetol + H+ + NADPH -> (S)-Propane-1,2-diol + NADP+  (cytosol)

5. Alcohol dehydrogenase  reverse rxn  acetaldehyde   ethanol (ALCD2ir), EC 1.1.1.71
   Acetaldehyde + H+ + NADH -> Ethanol + NAD+  (cytosol)
   Genes: WP_046178887.1 or WP_046180047.1 or WP_046180913.1

6. Alcohol dehydrogenase (ethanol) (ALCD2x), EC 1.1.1.71
   Ethanol + NAD+ <-> Acetaldehyde + H+ + NADH  (cytosol)
   Genes: WP_046178887.1 or WP_046179495.1 or WP_046180047.1 or WP_046180913.1

Genes: WP_046180880.1, WP_046178557.1, WP_046178887.1, WP_046180047.1, WP_046180913.1, WP_046179495.1, WP_046179097.1